A KEGG organism pathway
Organism: Desulfotomaculum nigrificans (Prokaryotes > Bacteria > Clostridia > Desulfotomaculum)
Projected from a reference pathway through KEGG orthologs, so not all of it need apply to this organism.
Only part of this genome's gene assignments is listed here.

[Reactions]
L-Glutamate => gamma-L-Glutamyl-L-cysteine. ATP + L-Glutamate + L-Cysteine <=> ADP + Orthophosphate + gamma-L-Glutamyl-L-cysteine (R00894, EC 6.3.2.2). Catalysed by glutamate---cysteine ligase: Desca_0777.
Putrescine => Spermidine. S-Adenosylmethioninamine + Putrescine <=> 5'-Methylthioadenosine + Spermidine (R01920, EC 2.5.1.16). Catalysed by spermidine synthase: Desca_2427.
Cadaverine => Aminopropylcadaverine. S-Adenosylmethioninamine + Cadaverine <=> 5'-Methylthioadenosine + Aminopropylcadaverine (R08359, EC 2.5.1.16). Catalysed by spermidine synthase: Desca_2427.

The pathway described above: Glutathione metabolism - Desulfotomaculum nigrificans
KEGG pathway dca00480
Class: Metabolism > Metabolism of other amino acids
